Bacterial secretion system - Flavobacterium sediminilitoris
KEGG pathway fsd03070
Organism: Flavobacterium sediminilitoris (Prokaryotes > Bacteria > Bacteroidota > Flavobacterium)
Genes are placed on KEGG's reference pathway by orthology. The organism may not use every step.
Class: Environmental Information Processing > Membrane transport

Gram-negative bacteria secrete a wide range of proteins whose functions include biogenesis of organelles, such as pilli and flagella, nutrient acquisition, virulence, and efflux of drugs and other toxins. Six distinct secretion systems have been shown to mediate protein export through the inner and outer membranes of Gram-negative bacteria. These pathways are highly conserved throughout the Gram-negative bacterial species. In Gram-positive bacteria, secreted proteins are commonly translocated across the single membrane by the Sec pathway or the two-arginine (Tat) pathway.

## Genes
LXD69_06625: TolC family protein [K12340]
LXD69_06990: TolC family protein [K12340]
LXD69_07825: TolC family protein [K12340]
LXD69_14820: TolC family protein [K12340]
secDF (LXD69_12060): protein translocase subunit SecDF [K12257]
LXD69_09950: hypothetical protein [K03074]
secE (LXD69_09260): preprotein translocase subunit SecE [K03073]
secG (LXD69_08700): preprotein translocase subunit SecG [K03075]
secY (LXD69_00885): preprotein translocase subunit SecY [K03076]
yajC (LXD69_01175): preprotein translocase subunit YajC [K03210]
yidC (LXD69_12170): membrane protein insertase YidC [K03217]
secA (LXD69_17815): preprotein translocase subunit SecA [K03070; EC 7.4.2.8]
ftsY (LXD69_10600): signal recognition particle-docking protein FtsY [K03110]
ffh (LXD69_00120): signal recognition particle protein [K03106; EC 3.6.5.4]
LXD69_02315: twin-arginine translocase TatA/TatE family subunit [K03116]
tatA (LXD69_05275): twin-arginine translocase TatA/TatE family subunit [K03116]
tatC (LXD69_00430): twin-arginine translocase subunit TatC [K03118]
